# Protein biosynthesis > ribosome biogenesis > small ribosomal subunit (SSU) > SSU proteome > component RPS18

Organism: Elaeis guineensis
Source: MapMan bin assignment (PLAZA 5.0)

Genes assigned to this bin (3):
- p5.00_sc00369_p0001
- p5.00_sc00217_p0005
- p5.00_sc00028_p0006

Identifier: 17.1.3.1.20
Parent bin: Protein biosynthesis > ribosome biogenesis > small ribosomal subunit (SSU) > SSU proteome
